Pathway: Sphingolipid signaling pathway - Eptesicus fuscus (big brown bat)
KEGG pathway efus04071
Organism: Eptesicus fuscus (big brown bat) (Eukaryotes > Animals > Mammals > Chiroptera)
Projected from a reference pathway through KEGG orthologs, so not all of it need apply to this organism.
Class: Environmental Information Processing > Signal transduction

[Interactions and regulation (reference wiring, genes placed by orthology)]
  TNF activates TNFRSF1A.
  TNFRSF1A activates NSMAF and TRADD.
  TRADD activates TRAF2.
  TRAF2 indirectly activates SPHK2/SPHK1.
  NSMAF activates SMPD2.
  Peroxynitrite indirectly activates SMPD1.
  Adenosine activates ADORA1/BDKRB2/OPRD1.
  ADORA1/BDKRB2/OPRD1 activates GNAI3/GNAI1/GNAI2.
  GNAI3/GNAI1/GNAI2 activates PLCB1 group (PLCB1, PLCB4, PLCB2, PLCB3).
  PLCB1 group indirectly activates 103305423 [PRKCE].
  103305423 [PRKCE] activates SPHK2/SPHK1.
  FCER1A/MS4A2/FCER1G binds FYN.
  FYN activates GAB2.
  GAB2 activates PIK3CA group (PIK3CA, PIK3CD, PIK3CB, PIK3R3, PIK3R2, PIK3R1).
  PIK3CA group activates Phosphatidylinositol-3,4,5-trisphosphate.
  Phosphatidylinositol-3,4,5-trisphosphate activates PLD1/PLD2.
  PLD1/PLD2 activates SPHK2/SPHK1.
  N-Acylsphingosine activates CTSD, MAP3K5, PRKCZ and PPP2CB group (PPP2CB, PPP2R1B, PPP2R1A, PPP2R2B, PPP2R2D, PPP2R2C, PPP2R2A, PPP2R3A, PPP2R3C, PPP2R3B, PPP2R5E, PPP2R5A, PPP2R5D, PPP2R5C, PPP2R5B, 103286718 [PPP2C]).
  MAP3K5 activates MAPK10/MAPK8/MAPK9 and MAPK14 group (MAPK14, MAPK13, MAPK12, MAPK11).
  MAPK14 group indirectly activates BAX.
  MAPK14 group inhibits AKT2/AKT3/AKT1.
  AKT2/AKT3/AKT1 activates BCL2.
  BCL2 binds TP53.
  MAPK10/MAPK8/MAPK9 indirectly activates BAX.
  CTSD indirectly activates BID.
  BID activates BAX.
  PRKCZ inhibits AKT2/AKT3/AKT1.
  PPP2CB group inhibits AKT2/AKT3/AKT1 and BCL2 by dephosphorylation.
  103295193 [KNG] group (103295193 [KNG], 103295196 [KNG], 103300685 [KNG], 114226691 [KNG]) activates ADORA1/BDKRB2/OPRD1.
  MAPK1/MAPK3 activates SPHK2/SPHK1.
  Sphingosine 1-phosphate activates S1PR1, S1PR2, S1PR3, S1PR4 and S1PR5.
  S1PR2 activates GNAI3/GNAI1/GNAI2, 129147180 [GNAQ] and GNA12/GNA13.
  GNAI3/GNAI1/GNAI2 activates HRAS/KRAS/NRAS and PIK3CA group.
  HRAS/KRAS/NRAS activates RAF1.
  RAF1 activates MAP2K1/MAP2K2 by phosphorylation.
  MAP2K1/MAP2K2 activates MAPK1/MAPK3 by phosphorylation.
  PIK3CA group activates RAC1/RAC2/RAC3.
  Phosphatidylinositol-3,4,5-trisphosphate activates PDPK1.
  PDPK1 activates AKT2/AKT3/AKT1.
  AKT2/AKT3/AKT1 activates NOS3 by phosphorylation.
  NOS3 activates Nitric oxide.
  PLCB1 group activates D-myo-Inositol 1,4,5-trisphosphate and Diacylglycerol.
  Diacylglycerol activates PRKCA/PRKCB/PRKCG.
  129147180 [GNAQ] activates PLCB1 group.
  GNA12/GNA13 activates RHOA/103295254 [RHOA].
  RHOA/103295254 [RHOA] activates ROCK1/ROCK2.
  ROCK1/ROCK2 activates PTEN and NFKB1/RELA.
  S1PR1 activates GNAI3/GNAI1/GNAI2.
  S1PR5 activates GNAI3/GNAI1/GNAI2 and GNA12/GNA13.
  S1PR3 activates GNAI3/GNAI1/GNAI2, 129147180 [GNAQ] and GNA12/GNA13.
  S1PR4 activates GNAI3/GNAI1/GNAI2 and GNA12/GNA13.

[Genes]
  SPTLC2 (103283535): serine palmitoyltransferase 2 isoform X1 [K00654; EC 2.3.1.50]
  SPTLC3 (103285682): serine palmitoyltransferase 3 [K00654; EC 2.3.1.50]
  SPTLC1 (103300006): serine palmitoyltransferase 1 isoform X1 [K00654; EC 2.3.1.50]
  PIK3CA (103286747): phosphatidylinositol 4,5-bisphosphate 3-kinase catalytic subunit alpha isoform [K00922; EC 2.7.1.153]
  PIK3CD (103295411): phosphatidylinositol 4,5-bisphosphate 3-kinase catalytic subunit delta isoform isoform X1 [K00922; EC 2.7.1.153]
  PIK3CB (103296140): phosphatidylinositol 4,5-bisphosphate 3-kinase catalytic subunit beta isoform isoform X1 [K00922; EC 2.7.1.153]
  PTEN (103296377): phosphatidylinositol 3,4,5-trisphosphate 3-phosphatase and dual-specificity protein phosphatase PTEN isoform X1 [K01110; EC 3.1.3.16, 3.1.3.48, 3.1.3.67]
  PLD1 (103286804): phospholipase D1 [K01115; EC 3.1.4.4]
  PLD2 (103299852): phospholipase D2 [K01115; EC 3.1.4.4]
  CTSD (103303253): cathepsin D [K01379; EC 3.4.23.5]
  ACER2 (103289189): alkaline ceramidase 2 isoform X1 [K01441; EC 3.5.1.23]
  ACER1 (103294193): alkaline ceramidase 1 [K01441; EC 3.5.1.23]
  SGPL1 (103289492): sphingosine-1-phosphate lyase 1 [K01634; EC 4.1.2.27]
  BAX (103297647): apoptosis regulator BAX isoform X1 [K02159]
  BCL2 (103303728): apoptosis regulator Bcl-2 isoform X3 [K02161]
  NFKB1 (103299786): nuclear factor NF-kappa-B p105 subunit [K02580]
  PIK3R3 (103294784): phosphatidylinositol 3-kinase regulatory subunit gamma [K02649]
  PIK3R2 (103299551): phosphatidylinositol 3-kinase regulatory subunit beta [K02649]
  PIK3R1 (103305161): phosphatidylinositol 3-kinase regulatory subunit alpha isoform X1 [K02649]
  PRKCA (103293119): protein kinase C alpha type isoform X1 [K02677; EC 2.7.11.13]
  HRAS (103302548): GTPase HRas isoform X1 [K02833]
  TNF (103300478): tumor necrosis factor isoform X1 [K03156]
  TNFRSF1A (103289002): tumor necrosis factor receptor superfamily member 1A [K03158]
  TRADD (103284564): tumor necrosis factor receptor type 1-associated DEATH domain protein isoform X2 [K03171]
  TRAF2 (103295968): TNF receptor-associated factor 2 [K03173; EC 2.3.2.27]
  PPP2R1B (103293769): serine/threonine-protein phosphatase 2A 65 kDa regulatory subunit A beta isoform isoform X1 [K03456]
  PPP2R1A (103304255): serine/threonine-protein phosphatase 2A 65 kDa regulatory subunit A alpha isoform [K03456]
  103295193: LOW QUALITY PROTEIN: kininogen-2-like [K03898]
  103295196: LOW QUALITY PROTEIN: kininogen-1-like [K03898]
  103300685: kininogen-1-like isoform X1 [K03898]
  114226691: LOW QUALITY PROTEIN: kininogen-2-like [K03898]
  BDKRB2 (103298055): B2 bradykinin receptor isoform X2 [K03916]
  OPRD1 (103291866): delta-type opioid receptor [K04213]
  ADORA1 (103302922): adenosine receptor A1 [K04265]
  S1PR1 (103291316): sphingosine 1-phosphate receptor 1 [K04288]
  S1PR3 (103297892): sphingosine 1-phosphate receptor 3 [K04290]
  S1PR2 (103301138): sphingosine 1-phosphate receptor 2 [K04292]
  S1PR4 (103294253): sphingosine 1-phosphate receptor 4 [K04293]
  S1PR5 (103301128): sphingosine 1-phosphate receptor 5 [K04295]
  GNA12 (103299196): guanine nucleotide-binding protein subunit alpha-12 [K04346]
  PPP2R2B (103285340): serine/threonine-protein phosphatase 2A 55 kDa regulatory subunit B beta isoform isoform X1 [K04354]
  PPP2R2D (103288691): serine/threonine-protein phosphatase 2A 55 kDa regulatory subunit B delta isoform isoform X3 [K04354]
  PPP2R2C (103294548): protein phosphatase 2, regulatory subunit B, gamma [K04354]
  PPP2R2A (103295052): serine/threonine-protein phosphatase 2A 55 kDa regulatory subunit B alpha isoform isoform X2 [K04354]
  RAF1 (103295757): RAF proto-oncogene serine/threonine-protein kinase isoform X1 [K04366; EC 2.7.11.1]
  MAP2K1 (103283794): dual specificity mitogen-activated protein kinase kinase 1 isoform X2 [K04368; EC 2.7.12.2]
  MAP2K2 (103294231): dual specificity mitogen-activated protein kinase kinase 2 [K04369; EC 2.7.12.2]
  MAPK1 (103287001): mitogen-activated protein kinase 1 isoform X1 [K04371; EC 2.7.11.24]
  MAPK3 (103296283): mitogen-activated protein kinase 3 [K04371; EC 2.7.11.24]
  103286718: serine/threonine-protein phosphatase 2A catalytic subunit alpha isoform isoform X1 [K04382; EC 3.1.3.16]
  PPP2CB (103290347): serine/threonine-protein phosphatase 2A catalytic subunit beta isoform isoform X1 [K04382; EC 3.1.3.16]
  RAC1 (103299146): ras-related C3 botulinum toxin substrate 1 isoform X1 [K04392]
  MAP3K5 (103305290): mitogen-activated protein kinase kinase kinase 5 isoform X2 [K04426; EC 2.7.11.25]
  MAPK10 (103287875): mitogen-activated protein kinase 10 isoform X1 [K04440; EC 2.7.11.24]
  MAPK8 (103292821): mitogen-activated protein kinase 8 isoform X1 [K04440; EC 2.7.11.24]
  MAPK9 (103301660): mitogen-activated protein kinase 9 isoform X2 [K04440; EC 2.7.11.24]
  MAPK14 (103295508): mitogen-activated protein kinase 14 isoform X3 [K04441; EC 2.7.11.24]
  MAPK13 (103295577): mitogen-activated protein kinase 13 [K04441; EC 2.7.11.24]
  MAPK12 (103298650): mitogen-activated protein kinase 12 [K04441; EC 2.7.11.24]
  MAPK11 (103298707): mitogen-activated protein kinase 11 isoform X1 [K04441; EC 2.7.11.24]
  TP53 (103296897): cellular tumor antigen p53 isoform X2 [K04451]
  AKT2 (103284312): RAC-beta serine/threonine-protein kinase isoform X2 [K04456; EC 2.7.11.1]
  AKT3 (103293483): RAC-gamma serine/threonine-protein kinase [K04456; EC 2.7.11.1]
  AKT1 (103301793): RAC-alpha serine/threonine-protein kinase isoform X1 [K04456; EC 2.7.11.1]
  103295254: transforming protein RhoA-like [K04513]
  RHOA (103298865): transforming protein RhoA [K04513]
  ROCK1 (103303158): rho-associated protein kinase 1 [K04514; EC 2.7.11.39]
  GNAI3 (103291154): guanine nucleotide-binding protein G(i) subunit alpha-3 [K04630]
  GNAI1 (103293295): guanine nucleotide-binding protein G(i) subunit alpha-1 isoform X1 [K04630]
  GNAI2 (103298642): guanine nucleotide-binding protein G(i) subunit alpha-2 [K04630]
  129147180: guanine nucleotide-binding protein G(q) subunit alpha [K04634]
  GNA13 (103293115): guanine nucleotide-binding protein subunit alpha-13 [K04639]
  CERS1 (103299526): ceramide synthase 1 [K04710; EC 2.3.1.299]
  DEGS1 (103293455): sphingolipid delta(4)-desaturase DES1 [K04712; EC 1.14.19.17, 1.14.18.5]
  DEGS2 (103298040): sphingolipid delta(4)-desaturase/C4-monooxygenase DES2 isoform X2 [K04712; EC 1.14.19.17, 1.14.18.5]
  SGMS2 (103293870): phosphatidylcholine:ceramide cholinephosphotransferase 2 [K04714; EC 2.7.8.27, 2.7.8.48, 3.1.4.62]
  SGMS1 (103296373): phosphatidylcholine:ceramide cholinephosphotransferase 1 isoform X1 [K04714; EC 2.7.8.27, 2.7.8.48, 3.1.4.62]
  SGPP1 (103283664): sphingosine-1-phosphate phosphatase 1 [K04716; EC 3.1.3.114]
  SGPP2 (103289269): sphingosine-1-phosphate phosphatase 2 isoform X1 [K04717; EC 3.1.3.114]
  SPHK2 (103297659): sphingosine kinase 2 isoform X3 [K04718; EC 2.7.1.91]
  SPHK1 (103298394): sphingosine kinase 1 isoform X1 [K04718; EC 2.7.1.91]
  BID (103303807): BH3-interacting domain death agonist isoform X3 [K04726]
  RELA (103291087): transcription factor p65 isoform X1 [K04735]
  ABCC1 (103286285): multidrug resistance-associated protein 1 [K05665; EC 7.6.2.3]
  FYN (103302295): tyrosine-protein kinase Fyn isoform X1 [K05703; EC 2.7.10.2]
  PLCB1 (103285666): 1-phosphatidylinositol 4,5-bisphosphate phosphodiesterase beta-1 [K05858; EC 3.1.4.11]
  PLCB4 (103285667): 1-phosphatidylinositol 4,5-bisphosphate phosphodiesterase beta-4 [K05858; EC 3.1.4.11]
  PLCB2 (103287505): LOW QUALITY PROTEIN: 1-phosphatidylinositol 4,5-bisphosphate phosphodiesterase beta-2 [K05858; EC 3.1.4.11]
  PLCB3 (103302044): 1-phosphatidylinositol 4,5-bisphosphate phosphodiesterase beta-3 [K05858; EC 3.1.4.11]
  PDPK1 (103290523): 3-phosphoinositide-dependent protein kinase 1 isoform X1 [K06276; EC 2.7.11.1]
  KRAS (103285154): GTPase KRas isoform X1 [K07827]
  NRAS (103291212): GTPase NRas [K07828]
  RAC2 (103288892): ras-related C3 botulinum toxin substrate 2 [K07860]
  RAC3 (103298339): ras-related C3 botulinum toxin substrate 3 [K07861]
  FCER1G (103296546): high affinity immunoglobulin epsilon receptor subunit gamma [K07983]
  FCER1A (103297583): high affinity immunoglobulin epsilon receptor subunit alpha [K08089]
  MS4A2 (103292681): high affinity immunoglobulin epsilon receptor subunit beta [K08090]
  GAB2 (103293630): GRB2-associated-binding protein 2 [K08091]
  PPP2R3A (103296345): serine/threonine-protein phosphatase 2A regulatory subunit B'' subunit alpha isoform X1 [K11583]
  PPP2R3C (103301982): serine/threonine-protein phosphatase 2A regulatory subunit B'' subunit gamma isoform X1 [K11583]
  PPP2R3B (103304576): serine/threonine-protein phosphatase 2A regulatory subunit B'' subunit beta [K11583]
  PPP2R5E (103283666): serine/threonine-protein phosphatase 2A 56 kDa regulatory subunit epsilon isoform isoform X1 [K11584]
  PPP2R5A (103290054): serine/threonine-protein phosphatase 2A 56 kDa regulatory subunit alpha isoform isoform X1 [K11584]
  PPP2R5D (103296652): serine/threonine-protein phosphatase 2A 56 kDa regulatory subunit delta isoform [K11584]
  PPP2R5C (103298034): serine/threonine-protein phosphatase 2A 56 kDa regulatory subunit gamma isoform isoform X4 [K11584]
  PPP2R5B (103302063): serine/threonine-protein phosphatase 2A 56 kDa regulatory subunit beta isoform isoform X1 [K11584]
  ASAH1 (103290363): acid ceramidase [K12348; EC 3.5.1.23]
  SMPD1 (103302796): sphingomyelin phosphodiesterase [K12350; EC 3.1.4.12]
  SMPD2 (103300525): sphingomyelin phosphodiesterase 2 [K12351; EC 3.1.4.12]
  NOS3 (103301781): nitric oxide synthase, endothelial isoform X1 [K13242; EC 1.14.13.39]
  ROCK2 (103305588): rho-associated protein kinase 2 [K17388; EC 2.7.11.39]
  103305423: protein kinase C epsilon type isoform X1 [K18050; EC 2.7.11.13]
  PRKCZ (103295368): protein kinase C zeta type isoform X1 [K18952; EC 2.7.11.13]
  NSMAF (103287705): factor associated with neutral sphingomyelinase activation [K18953]
  PRKCB (103296210): protein kinase C beta type isoform X1 [K19662; EC 2.7.11.13]
  PRKCG (103303678): protein kinase C gamma type [K19663; EC 2.7.11.13]
  CERS6 (103283349): ceramide synthase 6 isoform X1 [K23727; EC 2.3.1.291]
  CERS5 (103285289): ceramide synthase 5 isoform X1 [K23727; EC 2.3.1.291]
  CERS4 (103295033): ceramide synthase 4 isoform X2 [K24621; EC 2.3.1.297]
  CERS2 (103298981): ceramide synthase 2 isoform X1 [K24621; EC 2.3.1.297]
  CERS3 (103301954): ceramide synthase 3 [K24622; EC 2.3.1.297, 2.3.1.298]
  SPTSSB (103286700): serine palmitoyltransferase small subunit [K26384]
  103288338: serine palmitoyltransferase small subunit [K26384]
  SPTSSA (103300312): serine palmitoyltransferase small subunit [K26384]
